Pathway: Cysteine and methionine metabolism - Capnocytophaga gingivalis
KEGG pathway cgh00270
Organism: Capnocytophaga gingivalis (Prokaryotes > Bacteria > Bacteroidota > Capnocytophaga)
The steps and any description are KEGG's general ones. This genome's genes are matched to them by orthology.
Class: Metabolism > Amino acid metabolism

Cysteine and methionine are sulfur-containing amino acids. Cysteine is synthesized from serine through different pathways in different organism groups. In bacteria and plants, cysteine is converted from serine (via acetylserine) by transfer of hydrogen sulfide. In animals, methionine-derived homocysteine is used as sulfur source and its condensation product with serine (cystathionine) is converted to cysteine. Cysteine is metabolized to pyruvate in multiple routes. Methionine is an essential amino acid, which animals cannot synthesize. In bacteria and plants, methionine is synthesized from aspartate. S-Adenosylmethionine (SAM), synthesized from methionine and ATP, is a methyl group donor in many important transfer reactions including DNA methylation for regulation of gene expression. SAM may also be used to regenerate methionine in the methionine salvage pathway.

[Cysteine biosynthesis, serine => cysteine (module M00021, complete in this genome)]
(1) L-Serine <=> O-Acetyl-L-serine. L-Serine + Acetyl-CoA <=> O-Acetyl-L-serine + CoA (R00586, EC 2.3.1.30). Catalysed by serine O-acetyltransferase: CGC50_04925.
(2) O-Acetyl-L-serine + Hydrogen sulfide => L-Cysteine. O-Acetyl-L-serine + Hydrogen sulfide <=> L-Cysteine + Acetate (R00897, EC 2.5.1.47). Catalysed by cysteine synthase: cysK (CGC50_04930).

[Methionine biosynthesis, aspartate => homoserine => methionine (module M00017, partly present)]
(1) L-Aspartate => 4-Phospho-L-aspartate. ATP + L-Aspartate <=> ADP + 4-Phospho-L-aspartate (R00480, EC 2.7.2.4). Catalysed by aspartate kinase: CGC50_01165; bifunctional aspartokinase / homoserine dehydrogenase 1: CGC50_00740, CGC50_06470.
(2) 4-Phospho-L-aspartate => L-Aspartate 4-semialdehyde. L-Aspartate 4-semialdehyde + Orthophosphate + NADP+ <=> 4-Phospho-L-aspartate + NADPH + H+ (R02291, EC 1.2.1.11). Catalysed by aspartate-semialdehyde dehydrogenase: CGC50_08015.
(3) L-Aspartate 4-semialdehyde <=> L-Homoserine. L-Homoserine + NAD+ <=> L-Aspartate 4-semialdehyde + NADH + H+ (R01773, EC 1.1.1.3). Catalysed by bifunctional aspartokinase / homoserine dehydrogenase 1: CGC50_00740, CGC50_06470. Alternatively: L-Homoserine + NADP+ <=> L-Aspartate 4-semialdehyde + NADPH + H+ (R01775, EC 1.1.1.3). Catalysed by bifunctional aspartokinase / homoserine dehydrogenase 1: CGC50_00740, CGC50_06470.
(4) L-Homoserine <=> O-Succinyl-L-homoserine. Succinyl-CoA + L-Homoserine <=> CoA + O-Succinyl-L-homoserine (R01777, EC 2.3.1.46). Catalysed by homoserine O-acetyltransferase/O-succinyltransferase: CGC50_10620.
(5) O-Succinyl-L-homoserine => L-Cystathionine. Reaction R03260. No gene is listed for this step.
(6) From the product of step 3: L-Homoserine => O-Phospho-L-homoserine. ATP + L-Homoserine <=> ADP + O-Phospho-L-homoserine (R01771, EC 2.7.1.39). Catalysed by homoserine kinase: CGC50_00745.
(7) O-Phospho-L-homoserine => L-Cystathionine. Reaction R13363. No gene is listed for this step.
(8) L-Cystathionine => L-Homocysteine. L-Cystathionine + H2O <=> L-Homocysteine + Ammonia + Pyruvate (R01286, EC 4.4.1.13). Catalysed by cysteine-S-conjugate beta-lyase: CGC50_12555.
(9) L-Homocysteine => L-Methionine. 5-Methyltetrahydropteroyltri-L-glutamate + L-Homocysteine <=> Tetrahydropteroyltri-L-glutamate + L-Methionine (R04405, EC 2.1.1.14). Catalysed by 5-methyltetrahydropteroyltriglutamate--homocysteine methyltransferase: CGC50_13140.

[Methionine degradation (module M00035, partly present)]
(1) L-Methionine => S-Adenosyl-L-methionine. Orthophosphate + Diphosphate + S-Adenosyl-L-methionine <=> ATP + L-Methionine + H2O (R00177, EC 2.5.1.6). Catalysed by S-adenosylmethionine synthetase: CGC50_02545.
(2) S-Adenosyl-L-methionine => S-Adenosyl-L-homocysteine. S-Adenosyl-L-methionine + DNA cytosine <=> S-Adenosyl-L-homocysteine + 5-Methylcytosine in DNA (R04858, EC 2.1.1.37). Catalysed by DNA (cytosine-5)-methyltransferase 1: CGC50_09070, CGC50_12450, CGC50_00155.
(3) S-Adenosyl-L-homocysteine => L-Homocysteine. Reaction R00192. No gene is listed for this step.
(4) L-Serine + L-Homocysteine => L-Cystathionine. L-Serine + L-Homocysteine <=> L-Cystathionine + H2O (R01290, EC 4.2.1.22). Catalysed by cystathionine beta-synthase: CGC50_11120.

[Cysteine biosynthesis, methionine => cysteine (module M00609, partly present)]
(1) L-Methionine => S-Adenosyl-L-methionine. Reaction R00177 (CGC50_02545), as in step 1 of module M00035.
(2) S-Adenosyl-L-methionine => S-Adenosyl-L-homocysteine. Reaction R10404. No gene is listed for this step.
(3) S-Adenosyl-L-homocysteine => S-Ribosyl-L-homocysteine. S-Adenosyl-L-homocysteine + H2O <=> S-Ribosyl-L-homocysteine + Adenine (R00194, EC 3.2.2.9). Catalysed by adenosylhomocysteine nucleosidase: CGC50_08265.
(4) S-Ribosyl-L-homocysteine => L-Homocysteine. S-Ribosyl-L-homocysteine <=> (S)-4,5-Dihydroxypentane-2,3-dione + L-Homocysteine (R01291, EC 4.4.1.21). Catalysed by S-ribosylhomocysteine lyase: CGC50_09820.
(5) L-Homocysteine => L-Cystathionine. Reaction R10305. No gene is listed for this step.
(6) L-Cystathionine <=> L-Cysteine. Reaction R01001. No gene is listed for this step.

[Further reactions]
S-Adenosylmethioninamine => 5'-Methylthioadenosine. S-Adenosylmethioninamine + Putrescine <=> 5'-Methylthioadenosine + Spermidine (R01920, EC 2.5.1.16). Catalysed by spermidine synthase: CGC50_04625.
5'-Methylthioadenosine => 5-Methylthio-D-ribose. 5'-Methylthioadenosine + H2O <=> Adenine + 5-Methylthio-D-ribose (R01401, EC 3.2.2.9). Catalysed by adenosylhomocysteine nucleosidase: CGC50_08265.
Methanethiol => L-Methionine. O-Acetyl-L-homoserine + Methanethiol <=> L-Methionine + Acetate (R00651, EC 2.5.1.49). Catalysed by O-acetylhomoserine (thiol)-lyase: CGC50_04680.
L-Homoserine => O-Acetyl-L-homoserine. Acetyl-CoA + L-Homoserine <=> CoA + O-Acetyl-L-homoserine (R01776, EC 2.3.1.31). Catalysed by homoserine O-acetyltransferase/O-succinyltransferase: CGC50_10620.
O-Acetyl-L-homoserine => L-Homocysteine. O-Acetyl-L-homoserine + Hydrogen sulfide <=> L-Homocysteine + Acetate (R01287, EC 2.5.1.49). Catalysed by O-acetylhomoserine (thiol)-lyase: CGC50_04680.
O-Acetyl-L-homoserine => L-Homocysteine. O-Acetyl-L-homoserine + Thiosulfate + Thioredoxin + H+ <=> L-Homocysteine + Sulfite + Thioredoxin disulfide + Acetate (R02026). Catalysed by O-acetylhomoserine (thiol)-lyase: CGC50_04680.
2-Oxobutanoate <=> (S)-2-Aminobutanoate. (S)-2-Aminobutanoate + 2-Oxoglutarate <=> 2-Oxobutanoate + L-Glutamate (R10991, EC 2.6.1.42). Catalysed by branched-chain amino acid aminotransferase: CGC50_03850, CGC50_01915.
L-Cysteine <=> Pyruvate. L-Cysteine + H2O <=> Hydrogen sulfide + Pyruvate + Ammonia (R00782, EC 4.4.1.13). Catalysed by cysteine-S-conjugate beta-lyase: CGC50_12555.
3-Sulfino-L-alanine => 3-Sulfinylpyruvate. 3-Sulfino-L-alanine + 2-Oxoglutarate <=> 3-Sulfinylpyruvate + L-Glutamate (R02619, EC 2.6.1.1). Catalysed by aspartate aminotransferase: CGC50_03780.
L-Cysteine <=> Mercaptopyruvate. L-Cysteine + 2-Oxoglutarate <=> Mercaptopyruvate + Glutamate (R00896, EC 2.6.1.1). Catalysed by aspartate aminotransferase: CGC50_03780.
L-Cysteate <=> 3-Sulfopyruvate. L-Cysteate + 2-Oxoglutarate <=> 3-Sulfopyruvate + L-Glutamate (R02433, EC 2.6.1.1). Catalysed by aspartate aminotransferase: CGC50_03780.
L-Cystine => Thiocysteine. L-Cystine + H2O <=> Pyruvate + Ammonia + Thiocysteine (R02408, EC 4.4.1.13). Catalysed by cysteine-S-conjugate beta-lyase: CGC50_12555.
L-Serine => Dehydroalanine. L-Serine <=> Dehydroalanine + H2O (R00590, EC 4.3.1.17). Catalysed by L-serine dehydratase: CGC50_01895.
O-Phospho-L-serine <=> 3-Phosphonooxypyruvate. O-Phospho-L-serine + 2-Oxoglutarate <=> 3-Phosphonooxypyruvate + L-Glutamate (R04173, EC 2.6.1.52). Catalysed by phosphoserine aminotransferase: CGC50_01385.
3-Phosphonooxypyruvate <=> 3-Phospho-D-glycerate. 3-Phospho-D-glycerate + NAD+ <=> 3-Phosphonooxypyruvate + NADH + H+ (R01513, EC 1.1.1.95). Catalysed by D-3-phosphoglycerate dehydrogenase / 2-oxoglutarate reductase: CGC50_01390, CGC50_07960.
O-Phospho-L-serine => L-Cysteine. O-Phospho-L-serine + Hydrogen sulfide <=> L-Cysteine + Orthophosphate (R07274, EC 2.5.1.47). Catalysed by cysteine synthase: cysK.
1-Aminocyclopropane-1-carboxylate => 2-Oxobutanoate. 1-Aminocyclopropane-1-carboxylate + H2O <=> 2-Oxobutanoate + Ammonia (R00997, EC 3.5.99.7). Catalysed by 1-aminocyclopropane-1-carboxylate deaminase: CGC50_02925.
(2R)-3-Sulfolactate <=> 3-Sulfopyruvate. (2R)-3-Sulfolactate + NAD+ <=> 3-Sulfopyruvate + NADH + H+ (R07136, EC 1.1.1.37). Catalysed by malate dehydrogenase: CGC50_10690.

[Compounds on the reference map, across all species]
S-Adenosyl-L-methionine; S-Adenosyl-L-homocysteine; Pyruvate; L-Alanine; L-Aspartate; Glutathione; Sulfate; L-Serine; L-Methionine; Sulfite; L-Cysteine; 2-Oxobutanoate; L-Homocysteine; 5'-Methylthioadenosine; 3-Phospho-D-glycerate; L-Homoserine; Hydrogen sulfide; Methanethiol; L-Aspartate 4-semialdehyde; L-Cystine; L-Cysteate; 3-Sulfino-L-alanine; D-Cysteine; Mercaptopyruvate; O-Acetyl-L-serine; O-Phospho-L-serine; O-Acetyl-L-homoserine; O-Succinyl-L-homoserine; S-Adenosylmethioninamine; 4-Methylthio-2-oxobutanoic acid; 1-Aminocyclopropane-1-carboxylate; L-Homocystine; Thiocysteine; Dehydroalanine; L-Cystathionine; (S)-2-Aminobutanoate; L-Methionine S-oxide; 4-Phospho-L-aspartate; 5-Methylthio-D-ribose; N-Formylmethionine; 3-Phosphonooxypyruvate; S-Inosyl-L-homocysteine; S-Ribosyl-L-homocysteine; S-Methyl-5-thio-D-ribose 1-phosphate; S-Methyl-5-thio-D-ribulose 1-phosphate; Nicotianamine; Aminoacyl-L-methionine; S-Glutathionyl-L-cysteine; 3-Sulfinylpyruvate; 3-Sulfopyruvate; 3-Mercaptolactate; S-Sulfo-L-cysteine; Ethylene; 3-(Methylthio)propanoate; Sulfur dioxide; 1-Deoxy-D-xylulose 5-phosphate; HSO3-; (S)-3-Sulfolactate; (2R)-3-Sulfolactate; 1,2-Dihydroxy-5-(methylthio)pent-1-en-3-one; 2,3-Diketo-5-methylthiopentyl-1-phosphate; 2-Hydroxy-3-keto-5-methylthiopentenyl-1-phosphate; N-Acyl-L-homoserine lactone; 5'-S-Methyl-5'-thioinosine; gamma-L-Glutamyl-L-2-aminobutyrate; Ophthalmate; S-Methyl-1-thio-D-xylulose 5-phosphate

[Modules complete in this genome]
Cysteine biosynthesis, serine => cysteine (M00021)

[Related pathways]
Glycolysis / Gluconeogenesis; Alanine, aspartate and glutamate metabolism; Glycine, serine and threonine metabolism; Valine, leucine and isoleucine biosynthesis; Taurine and hypotaurine metabolism; Glutathione metabolism; Pyruvate metabolism; Propanoate metabolism; Pantothenate and CoA biosynthesis; Terpenoid backbone biosynthesis; Sulfur metabolism
